Folate biosynthesis in Candidatus Odyssella acanthamoebae
Subsystem of KBase model GCF_000742835.1, a genome-scale metabolic model of Candidatus Odyssella acanthamoebae. It holds 13 reactions and 8 genes.
The model file names no subsystems; reactions are grouped by the subsystem or pathway that their identifiers have in BiGG, VMH, KEGG or MetaCyc, so a group may be only a fragment of its pathway.

1. chorismate:L-glutamine aminotransferase (rxn01257_c0), EC 2.6.1.85
   L-Glutamine + Chorismate <=> L-Glutamate + ADC  (cytosol)
   Genes: ID47_RS07720 or ID47_RS07720 or ID47_RS07725

2. 7,8-dihydropteroate:L-glutamate ligase (ADP-forming) (rxn01603_c0), EC 6.3.2.12, 6.3.2.17
   ATP + L-Glutamate + Dihydropteroate => ADP + Phosphate + H+ + Dihydrofolate  (cytosol)
   Genes: ID47_RS02225

3. Tetrahydrofolate:L-glutamate gamma-ligase (ADP-forming) (rxn00689_c0), EC 6.3.2.17
   ATP + L-Glutamate + Tetrahydrofolate => ADP + Phosphate + H+ + THF-L-glutamate  (cytosol)
   Genes: ID47_RS02225

4. 4-amino-4-deoxychorismate pyruvate-lyase (rxn03841_c0), EC 4.1.3.38
   ADC => Pyruvate + H+ + ABEE  (cytosol)
   Genes: ID47_RS07715

5. 2-amino-4-hydroxy-6-hydroxymethyl-7,8-dihydropteridine-diphosphate:4-aminobenzoate 2-amino-4-hydroxydihydropteridine-6-methenyltransferase (rxn02201_c0), EC 2.5.1.15
   ABEE + 2-Amino-4-hydroxy-6-hydroxymethyl-7-8-dihydropteridinediphosphate => PPi + H+ + Dihydropteroate  (cytosol)
   Genes: ID47_RS07730

6. 2-amino-4-hydroxy-6-hydroxymethyl-7,8-dihydropteridine:4-aminobenzoate 2-amino-4-hydroxydihydropteridine-6-methenyltransferase (rxn02200_c0), EC 2.5.1.15
   ABEE + 6-hydroxymethyl dihydropterin <=> H2O + Dihydropteroate  (cytosol)
   Genes: ID47_RS07730

7. GTP 8,9-hydrolase (rxn00302_c0), EC 3.5.4.16
   H2O + GTP => Formamidopyrimidine nucleoside triphosphate  (cytosol)
   Genes: ID47_RS10790

8. formamidopyrimidine nucleoside triphosphate amidohydrolase (rxn03419_c0), EC 3.5.4.16
   H2O + Formamidopyrimidine nucleoside triphosphate <=> Formate + H+ + 2,5-Diaminopyrimidine nucleoside triphosphate  (cytosol)
   Genes: ID47_RS10790

9. 2,5-Diaminopyrimidine nucleoside triphosphate mutase (rxn03421_c0), EC 3.5.4.16
   2,5-Diaminopyrimidine nucleoside triphosphate <=> 2,5-Diamino-6-(5'-triphosphoryl-3',4'-trihydroxy-2'-oxopentyl)- amino-4-oxopyrimidine  (cytosol)
   Genes: ID47_RS10790

10. 2-Amino-4-hydroxy-6-(erythro-1,2,3-trihydroxypropyl) dihydropteridine triphosphate hydrolase (rxn03174_c0), EC 3.5.4.16
   2,5-Diamino-6-(5'-triphosphoryl-3',4'-trihydroxy-2'-oxopentyl)- amino-4-oxopyrimidine => H2O + 7,8-Dihydroneopterin 3'-triphosphate  (cytosol)
   Genes: ID47_RS10790

11. 2-Amino-4-hydroxy-6-(erythro-1,2,3-trihydroxypropyl) dihydropteridine triphosphate phosphohydrolase (alkaline optimum) (rxn03167_c0), EC 3.1.3.1
   3 H2O + 7,8-Dihydroneopterin 3'-triphosphate => 3 Phosphate + 3 H+ + Dihydroneopterin  (cytosol)

12. 2-amino-4-hydroxy-6-(D-erythro-1,2,3-trihydroxypropyl)-7,8-dihydropteridine glycolaldehyde-lyase (rxn02504_c0), EC 4.1.2.25
   Dihydroneopterin <=> Glycolaldehyde + 6-hydroxymethyl dihydropterin  (cytosol)
   Genes: ID47_RS05910

13. ATP:2-amino-4-hydroxy-6-hydroxymethyl-7,8-dihydropteridine 6'-pyrophosphotransferase (rxn02503_c0), EC 2.7.6.3
   ATP + 6-hydroxymethyl dihydropterin <=> AMP + H+ + 2-Amino-4-hydroxy-6-hydroxymethyl-7-8-dihydropteridinediphosphate  (cytosol)
   Genes: ID47_RS09425

Genes: ID47_RS07730, ID47_RS05910, ID47_RS10790, ID47_RS09425, ID47_RS07715, ID47_RS07720, ID47_RS07725, ID47_RS02225